Amino acid metabolism > degradation > aromatic amino acid > aromatic amino acid decarboxylase
Carpinus fangiana, MapMan bin assignment (PLAZA 5.0)

Identifier: 4.2.8.3
Parent bin: Amino acid metabolism > degradation > aromatic amino acid

Genes assigned to this bin (9):
Cfa023707, Cfa000878, Cfa002492, Cfa000879, Cfa014507, Cfa001007, Cfa024023, Cfa001921, Cfa000880
